One subsystem of EMBL GEMs Mycobacterium kansasii ATCC 12478, a genome-scale metabolic model of Mycobacterium kansasii ATCC 12478: 22 reactions and 26 genes.
The model file names no subsystems; reactions are grouped by the subsystem or pathway that their identifiers have in BiGG, VMH, KEGG or MetaCyc, so a group may be only a fragment of its pathway.

reaction | equation | compartment | EC | gene rule | PMID
Adenylosuccinate synthase | L-Aspartate + GTP + IMP → N6-(1,2-Dicarboxyethyl)-AMP + GDP + 2 H+ + Phosphate | cytosol | 6.3.4.4 | MKAN_RS16840 | -
Adenylsuccinate lyase | N6-(1,2-Dicarboxyethyl)-AMP ⇌ AMP + Fumarate | cytosol | 4.3.2.2 | purB | -
Adenylosuccinate lyase | (S)-2-[5-Amino-1-(5-phospho-D-ribosyl)imidazole-4-carboxamido]succinate ⇌ 5-Amino-1-(5-Phospho-D-ribosyl)imidazole-4-carboxamide + Fumarate | cytosol | 4.3.2.2 | purB | -
Phosphoribosylaminoimidazolecarboxamide formyltransferase | 10-Formyltetrahydrofolate + 5-Amino-1-(5-Phospho-D-ribosyl)imidazole-4-carboxamide ⇌ 5-Formamido-1-(5-phospho-D-ribosyl)imidazole-4-carboxamide + 5,6,7,8-Tetrahydrofolate | cytosol | 2.1.2.3 | purH | -
IMP cyclohydrolase | H2O + IMP ⇌ 5-Formamido-1-(5-phospho-D-ribosyl)imidazole-4-carboxamide | cytosol | 3.5.4.10 | purH | -
Phosphoribosylglycinamide formyltransferase | 10-Formyltetrahydrofolate + N1-(5-Phospho-D-ribosyl)glycinamide ⇌ N2-Formyl-N1-(5-phospho-D-ribosyl)glycinamide + H+ + 5,6,7,8-Tetrahydrofolate | cytosol | 2.1.2.2 | purN or WP_042313739.1 | -
Phosphoribosylformylglycinamidine synthase | ATP + N2-Formyl-N1-(5-phospho-D-ribosyl)glycinamide + L-Glutamine + H2O → ADP + 2-(Formamido)-N1-(5-phospho-D-ribosyl)acetamidine + L-Glutamate + H+ + Phosphate | cytosol | 6.3.5.3 | purQ and WP_036445687.1 | -
Phosphoribosylaminoimidazole synthase | ATP + 2-(Formamido)-N1-(5-phospho-D-ribosyl)acetamidine → ADP + 5-amino-1-(5-phospho-D-ribosyl)imidazole + 2 H+ + Phosphate | cytosol | 6.3.3.1 | purM | -
Phosphoribosylaminoimidazole carboxylase | 5-amino-1-(5-phospho-D-ribosyl)imidazole + ATP + Bicarbonate → 5-phosphoribosyl-5-carboxyaminoimidazole + ADP + H+ + Phosphate | cytosol | 6.3.4.18 | larB | -
Phosphoribosylaminoimidazole carboxylase (mutase rxn) | 5-amino-1-(5-phospho-D-ribosyl)imidazole-4-carboxylate ⇌ 5-phosphoribosyl-5-carboxyaminoimidazole | cytosol | 5.4.99.18 | larB | -
Aspartate carbamoyltransferase | L-Aspartate + Carbamoyl phosphate → N-Carbamoyl-L-aspartate + H+ + Phosphate | cytosol | 2.1.3.2 | MKAN_RS25385 | -
Dihydroorotase | (S)-Dihydroorotate + H2O ⇌ N-Carbamoyl-L-aspartate + H+ | cytosol | 3.5.2.3 | MKAN_RS25390 | -
CTP synthase (glutamine) | ATP + L-Glutamine + H2O + UTP → ADP + CTP + L-Glutamate + 2 H+ + Phosphate | cytosol | 6.3.4.2 | MKAN_RS27095 | -
Dihydoorotic acid dehydrogenase (quinone8) | (S)-Dihydroorotate + Ubiquinone-8 → Orotate + Ubiquinol-8 | cytosol | - | MKAN_RS02335 | -
Orotate phosphoribosyltransferase | Orotidine 5'-phosphate + Diphosphate ⇌ Orotate + 5-Phospho-alpha-D-ribose 1-diphosphate | cytosol | 2.4.2.10 | pyrE | -
Glutamine phosphoribosyldiphosphate amidotransferase | L-Glutamine + H2O + 5-Phospho-alpha-D-ribose 1-diphosphate → L-Glutamate + Diphosphate + 5-Phospho-beta-D-ribosylamine | cytosol | 2.4.2.14 | MKAN_RS07825 or purF or hisH | -
Phosphoribosylglycinamide synthase | ATP + Glycine + 5-Phospho-beta-D-ribosylamine ⇌ ADP + N1-(5-Phospho-D-ribosyl)glycinamide + H+ + Phosphate | cytosol | 6.3.4.13 | purD | -
Dihydroorotic acid (menaquinone-8) | (S)-Dihydroorotate + Menaquinone 8 → Menaquinol 8 + Orotate | cytosol | - | MKAN_RS02335 | -
IMP dehydrogenase | H2O + IMP + NAD+ → H+ + NADH + Xanthosine 5'-phosphate | cytosol | 1.1.1.205 | MKAN_RS00405 or MKAN_RS18180 or (MKAN_RS00410 and MKAN_RS19385 and guaB) | -
GMP synthase | ATP + L-Glutamine + H2O + Xanthosine 5'-phosphate → AMP + L-Glutamate + GMP + 2 H+ + Diphosphate | cytosol | 6.3.5.2 | WP_023371203.1 | -
Orotidine-5'-phosphate decarboxylase | H+ + Orotidine 5'-phosphate → CO2 + UMP | cytosol | 4.1.1.23 | pyrF | -
Phosphoribosylaminoimidazolesuccinocarboxamide synthase | 5-amino-1-(5-phospho-D-ribosyl)imidazole-4-carboxylate + L-Aspartate + ATP → (S)-2-[5-Amino-1-(5-phospho-D-ribosyl)imidazole-4-carboxamido]succinate + ADP + H+ + Phosphate | cytosol | 6.3.2.6 | WP_023368123.1 | -

Genes: purB, MKAN_RS16840, purH, larB, MKAN_RS25385, MKAN_RS27095, MKAN_RS02335, MKAN_RS25390, purN, WP_042313739.1, MKAN_RS07825, purF, hisH, WP_023371203.1, MKAN_RS00405, MKAN_RS18180, MKAN_RS00410, MKAN_RS19385, guaB, pyrF, pyrE, purD, purM, WP_023368123.1, purQ, WP_036445687.1

Subsystem: Purine and Pyrimidine Biosynthesis